Reactions with no subsystem in Paraburkholderia rhizoxinica HKI 454
Subsystem of EMBL GEMs Paraburkholderia rhizoxinica HKI 454, a genome-scale metabolic model of Paraburkholderia rhizoxinica HKI 454. It holds 9 reactions and 7 genes.

1. Alcohol dehydrogenase (propanol), EC 1.1.1.202
   NAD+ + 1-Propanol <=> H+ + NADH + Propanal  (cytosol)
   Genes: WP_013433840.1

2. CYSS2, EC 2.5.1.47
   O-Acetyl-L-serine + Thiosulfate => Acetate + S-Sulfo-L-cysteine  (cytosol)
   Genes: WP_041754087.1

3. SCYSSL
   2 Reduced glutathione + S-Sulfo-L-cysteine <=> L-Cysteine + Oxidized glutathione + H+ + Sulfite  (cytosol)

4. Biomass reaction
   0.000215957 10-Formyltetrahydrofolate + 0.497466 L-Alanine + 0.000215957 S-Adenosyl-L-methionine + 0.286451 L-Arginine + 0.233442 L-Asparagine + 0.233442 L-Aspartate + 52.4155 ATP + 0.00504062 Calcium + 0.00504062 Chloride + 0.000557809 CoA + 9.68419e-05 Co2+ + 0.129292 CTP + 0.000686609 Cu2+ + 0.0886878 L-Cysteine + 0.0253397 DATP + 0.0261638 DCTP + 0.0261638 DGTP + 0.0253397 DTTP + 0.000215957 FAD + 0.00650293 Fe2+ + 0.00756142 Fe3+ + 0.254849 L-Glutamine + 0.254849 L-Glutamate + 0.59329 Glycine + 0.208303 GTP + 47.0666 H2O + 0.0917461 L-Histidine + 0.281354 L-Isoleucine + 0.189029 Potassium + 0.436303 L-Leucine + 0.332324 L-Lysine + 0.148832 L-Methionine + 0.00840103 Magnesium + 0.000215957 5,10-Methylenetetrahydrofolate + 0.000669178 Mn2+ + 9.68419e-05 Menaquinol 8 + 0.00177318 NAD+ + 0.000432883 NADP+ + 0.179414 L-Phenylalanine + 0.214074 L-Proline + 0.000215957 Pyridoxal 5'-phosphate + 0.000215957 Riboflavin + 0.208977 L-Serine + 0.004201 Sulfate + 0.000215957 5,6,7,8-Tetrahydrofolate + 0.000215957 Thiamine diphosphate + 0.245675 L-Threonine + 0.0550478 L-Tryptophan + 0.133541 L-Tyrosine + 0.0968419 Undecaprenyl-diphospho-N-acetylmuramoyl-(N-acetylglucosamine)-L-ala-D-glu-meso-2,6-diaminopimeloyl-D-ala-D-ala + 0.139553 UTP + 0.409798 L-Valine + 0.000330231 Zinc => 52.2462 ADP + 52.2462 H+ + 52.242 Phosphate + 0.749462 Diphosphate  (cytosol)

5. 3 hydroxyacyl CoA dehydratase  3 hydroxydodecanoyl CoA
   (S)-3-Hydroxydodecanoyl-CoA <=> H2O + Trans Dodec 2 enoyl CoA  (cytosol)
   Genes: WP_013436447.1

6. Glutaredoxin reductase, EC 1.8.4.2
   Glutaredoxin (oxidized) + 2 Reduced glutathione => Glutaredoxin (reduced) + Oxidized glutathione  (cytosol)
   Genes: WP_013434908.1 or WP_041754523.1

7. Glutathione peroxidase
   Oxidized glutathione + 2 H2O <=> 2 Reduced glutathione + Hydrogen peroxide  (extracellular space)
   Genes: WP_041753471.1

8. Hydroxymethylglutaryl CoA synthase (ir), EC 2.3.3.10
   Acetoacetyl-CoA + Acetyl-CoA + H2O => CoA + H+ + Hydroxymethylglutaryl CoA  (cytosol)

9. HOPNTAL3, EC 4.1.3.39
   4-Hydroxy-2-oxopentanoate => Acetaldehyde + Pyruvate  (cytosol)
   Genes: WP_041753701.1

Genes: WP_013433840.1, WP_041754087.1, WP_013436447.1, WP_013434908.1, WP_041754523.1, WP_041753471.1, WP_041753701.1